Organism: Capsicum annuum
Source: MapMan bin assignment (PLAZA 5.0)

Phosphorylation (3):
CAN.G681.26 CAN.G311.111 CAN.G447.9

Dephosphorylation (3):
CAN.G135.32, CAN.G287.5, CAN.G544.5

Hydrolysis and phosphorolysis (14):
CAN.G1445.10, CAN.G279.13, CAN.G371.4, CAN.G155.10, CAN.G459.26, CAN.G81.7, CAN.G812.36, CAN.G276.3, CAN.G398.16, CAN.G371.8, CAN.G86.15, CAN.G311.88, CAN.G1340.1, CAN.G223.10

Sugar translocation (1):
CAN.G2009.1

Maltose (5):
CAN.G367.1, CAN.G39.13, CAN.G529.54, CAN.G39.14, CAN.G39.12

MapMan bin: Carbohydrate metabolism > starch metabolism > degradation
Identifier: 3.2.3
Parent bin: Carbohydrate metabolism > starch metabolism
Child terms with annotated genes: Carbohydrate metabolism > starch metabolism > degradation > phosphorylation (3); Carbohydrate metabolism > starch metabolism > degradation > dephosphorylation (3); Carbohydrate metabolism > starch metabolism > degradation > hydrolysis and phosphorolysis (14); Carbohydrate metabolism > starch metabolism > degradation > sugar translocation (1); Carbohydrate metabolism > starch metabolism > degradation > maltose metabolism (5)
